# Solute transport > primary active transport > P-type ATPase superfamily > P4 family > phospholipid flippase complex

Organism: Saccharum spontaneum
Source: MapMan bin assignment (PLAZA 5.0)

Solute transport > primary active transport > P-type ATPase superfamily > P4 family > phospholipid flippase complex > P4-type ATPase component ALA (33):
Sspon.08G0026900-2D Sspon.08G0026890-1P Sspon.08G0005290-1A Sspon.07G0016460-1A Sspon.01G0038430-1B Sspon.08G0005290-4D Sspon.01G0043100-3D Sspon.01G0009040-1A Sspon.01G0043100-2C Sspon.06G0007110-3D Sspon.06G0006850-1A Sspon.05G0013910-1A Sspon.01G0009040-1P Sspon.03G0016570-1A Sspon.08G0026890-2D Sspon.01G0017780-1A Sspon.01G0008720-1A Sspon.06G0007110-1A Sspon.08G0026890-1C Sspon.01G0038430-2D Sspon.08G0005290-2B Sspon.05G0026680-2D Sspon.01G0038430-1P Sspon.06G0007110-2B Sspon.01G0043100-1B
Sspon.03G0016570-2B Sspon.03G0016570-3C Sspon.05G0026680-1B Sspon.01G0009040-2D Sspon.07G0016460-2C Sspon.08G0005290-1P Sspon.02G0034440-1B Sspon.08G0005290-3C

Solute transport > primary active transport > P-type ATPase superfamily > P4 family > phospholipid flippase complex > regulatory component ALIS (22):
- Sspon.01G0001150-1A
- Sspon.01G0001150-2D
- Sspon.01G0029710-1A
- Sspon.01G0029710-1P
- Sspon.01G0029710-2P
- Sspon.01G0029710-3P
- Sspon.01G0035390-1B
- Sspon.02G0007860-1A
- Sspon.02G0007860-1P
- Sspon.02G0007860-2B
- Sspon.02G0007860-3D
- Sspon.02G0035920-1B
- Sspon.03G0028670-1B
- Sspon.04G0017260-1A
- Sspon.04G0017260-1P
- Sspon.04G0017260-2B
- Sspon.04G0017260-2P
- Sspon.04G0017260-3C
- Sspon.04G0017260-3P
- Sspon.04G0017260-4D
- Sspon.07G0022450-1B
- Sspon.07G0022450-2D

Identifier: 24.1.2.4.1
Parent bin: Solute transport > primary active transport > P-type ATPase superfamily > P4 family
Child terms with annotated genes: Solute transport > primary active transport > P-type ATPase superfamily > P4 family > phospholipid flippase complex > P4-type ATPase component ALA (33); Solute transport > primary active transport > P-type ATPase superfamily > P4 family > phospholipid flippase complex > regulatory component ALIS (22)
